# Cell cycle organisation > germline development > gamete fusion > gamete fusion factor (DMP8-9)

Organism: Lotus japonicus
Source: MapMan bin assignment (PLAZA 5.0)

Genes assigned to this bin (2):
- Lj1g0014737
- Lj1g0009197

Identifier: 13.7.2.2
Parent bin: Cell cycle organisation > germline development > gamete fusion
